Clusters of the STRING functional association network
Organism: Oryza punctata

Mostly uncharacterized, incl. FCS-Like Zinc finger 17/18, and LOB domain-containing protein: A0A0E0JDM9, A0A0E0JN16, A0A0E0JRD1, A0A0E0JY75, A0A0E0K912, A0A0E0KCE4, A0A0E0KEZ5, A0A0E0LAI8, A0A0E0LER3, A0A0E0LHY7, A0A0E0LJ23, A0A0E0LVG5, A0A0E0LYW1, A0A0E0M5H5, A0A0E0M604, A0A0E0M7S2, A0A0E0MLB2, A0A0E0MMB1
Mixed, incl. CASP-like protein 5, and RPM1-interacting protein 4/NOI4: A0A0E0JY75, A0A0E0K912, A0A0E0KEZ5, A0A0E0LAI8, A0A0E0LYW1, A0A0E0M5H5, A0A0E0MLB2
Mixed, incl. FCS-Like Zinc finger 17/18, and Hemerythrin-like: A0A0E0JRD1, A0A0E0LHY7, A0A0E0LJ23, A0A0E0LVG5, A0A0E0MMB1
Mixed, incl. Lipid droplet, and EG45-like domain containing protein, plant: A0A0E0JZI8, A0A0E0KDP5, A0A0E0KHU4, A0A0E0LEX6, A0A0E0LVK9, A0A0E0MAX7
Protein of unknown function DUF789, and Uncharacterized protein At4g06598-like: A0A0E0JDT9, A0A0E0JHM4, A0A0E0K881, A0A0E0M3Y7, A0A0E0MKI4
Mixed, incl. Protein TRACHEARY ELEMENT DIFFERENTIATION-RELATED 6/7, and WEB family: A0A0E0KDH4, A0A0E0KMQ2, A0A0E0LQG3, A0A0E0LSZ6, A0A0E0MFN7
Mixed, incl. SANT domain, and Cellular process involved in reproduction in multicellular organism: A0A0E0JEE7, A0A0E0JF40, A0A0E0JGG4, A0A0E0JHS9, A0A0E0JM31, A0A0E0JRD9, A0A0E0JS12, A0A0E0JXD1, A0A0E0JXD5, A0A0E0JZW1, A0A0E0K085, A0A0E0KFH7, A0A0E0KGG9, A0A0E0KGT4, A0A0E0KID0, A0A0E0KID9, A0A0E0KMH0, A0A0E0KNX7, A0A0E0KW49, A0A0E0KYY5, A0A0E0L5D9, A0A0E0L6G7, A0A0E0L748, A0A0E0L8G9, A0A0E0L968, A0A0E0LBB0, A0A0E0LCI8, A0A0E0LEC1, A0A0E0LEV2, A0A0E0LGI1, A0A0E0LGT4, A0A0E0LIJ5, A0A0E0LK17, A0A0E0LK18, A0A0E0LMX7, A0A0E0LNU9, A0A0E0LR70, A0A0E0LSK2, A0A0E0LU02, A0A0E0LU26, A0A0E0LU49, A0A0E0LV10, A0A0E0LXB1, A0A0E0LY56, A0A0E0LYY4, A0A0E0M1G6, A0A0E0M1V7, A0A0E0M2A3, A0A0E0MA46, A0A0E0MA51, A0A0E0MA63, A0A0E0MAE8, A0A0E0MAQ8, A0A0E0MC11, A0A0E0MCT9, A0A0E0MDD6, A0A0E0ME29, A0A0E0MFX2, A0A0E0MI74
Mixed, incl. SANT domain, and Cellular process involved in reproduction in multicellular organism: A0A0E0JF40, A0A0E0JGG4, A0A0E0JHS9, A0A0E0JM31, A0A0E0JRD9, A0A0E0JS12, A0A0E0JXD1, A0A0E0JXD5, A0A0E0K085, A0A0E0KFH7, A0A0E0KGG9, A0A0E0KGT4, A0A0E0KID0, A0A0E0KID9, A0A0E0KMH0, A0A0E0KW49, A0A0E0KYY5, A0A0E0L5D9, A0A0E0L6G7, A0A0E0L8G9, A0A0E0L968, A0A0E0LBB0, A0A0E0LEC1, A0A0E0LEV2, A0A0E0LGI1, A0A0E0LGT4, A0A0E0LIJ5, A0A0E0LK17, A0A0E0LK18, A0A0E0LMX7, A0A0E0LNU9, A0A0E0LR70, A0A0E0LSK2, A0A0E0LU02, A0A0E0LU26, A0A0E0LU49, A0A0E0LV10, A0A0E0LXB1, A0A0E0LY56, A0A0E0LYY4, A0A0E0M1G6, A0A0E0M1V7, A0A0E0M2A3, A0A0E0MA46, A0A0E0MA51, A0A0E0MA63, A0A0E0MAE8, A0A0E0MAQ8, A0A0E0MC11, A0A0E0MCT9, A0A0E0MDD6, A0A0E0ME29, A0A0E0MFX2, A0A0E0MI74
Mostly uncharacterized, incl. SANT domain, and mRNA base-pairing post-transcriptional repressor activity: A0A0E0JF40, A0A0E0JGG4, A0A0E0JHS9, A0A0E0JM31, A0A0E0JRD9, A0A0E0JS12, A0A0E0JXD1, A0A0E0JXD5, A0A0E0K085, A0A0E0KFH7, A0A0E0KGG9, A0A0E0KGT4, A0A0E0KID9, A0A0E0KMH0, A0A0E0KW49, A0A0E0L5D9, A0A0E0L6G7, A0A0E0L8G9, A0A0E0L968, A0A0E0LBB0, A0A0E0LEC1, A0A0E0LEV2, A0A0E0LGT4, A0A0E0LIJ5, A0A0E0LK17, A0A0E0LK18, A0A0E0LMX7, A0A0E0LNU9, A0A0E0LR70, A0A0E0LSK2, A0A0E0LU02, A0A0E0LU26, A0A0E0LU49, A0A0E0LV10, A0A0E0LXB1, A0A0E0LY56, A0A0E0LYY4, A0A0E0M1G6, A0A0E0M1V7, A0A0E0M2A3, A0A0E0MA51, A0A0E0MAE8, A0A0E0MAQ8, A0A0E0MC11, A0A0E0MCT9, A0A0E0MDD6, A0A0E0ME29, A0A0E0MI74
Mostly uncharacterized, incl. SANT domain, and Interferon-related developmental regulator: A0A0E0JF40, A0A0E0JGG4, A0A0E0JHS9, A0A0E0JRD9, A0A0E0JS12, A0A0E0JXD1, A0A0E0JXD5, A0A0E0K085, A0A0E0KFH7, A0A0E0KGG9, A0A0E0KGT4, A0A0E0KID9, A0A0E0KMH0, A0A0E0KW49, A0A0E0L5D9, A0A0E0L6G7, A0A0E0L8G9, A0A0E0L968, A0A0E0LBB0, A0A0E0LEC1, A0A0E0LEV2, A0A0E0LGT4, A0A0E0LIJ5, A0A0E0LK17, A0A0E0LK18, A0A0E0LSK2, A0A0E0LU26, A0A0E0LU49, A0A0E0LV10, A0A0E0LXB1, A0A0E0LY56, A0A0E0LYY4, A0A0E0M1G6, A0A0E0M1V7, A0A0E0M2A3, A0A0E0MA51, A0A0E0MAE8, A0A0E0MAQ8, A0A0E0MC11, A0A0E0MCT9, A0A0E0MDD6, A0A0E0ME29, A0A0E0MI74
Mostly uncharacterized, incl. Transcription factor DIVARICATA-like, and Interferon-related developmental regulator: A0A0E0JF40, A0A0E0JRD9, A0A0E0JS12, A0A0E0JXD5, A0A0E0K085, A0A0E0KFH7, A0A0E0KID9, A0A0E0KMH0, A0A0E0KW49, A0A0E0L5D9, A0A0E0L6G7, A0A0E0L8G9, A0A0E0LBB0, A0A0E0LEC1, A0A0E0LEV2, A0A0E0LIJ5, A0A0E0LK18, A0A0E0LSK2, A0A0E0LU26, A0A0E0LU49, A0A0E0LV10, A0A0E0LY56, A0A0E0LYY4, A0A0E0MA51, A0A0E0MAQ8, A0A0E0MC11, A0A0E0MCT9, A0A0E0MDD6, A0A0E0MI74
Mixed, incl. Cellulose synthase activity, and Lateral organ boundaries, LOB: A0A0E0JDR2, A0A0E0JH49, A0A0E0JHL4, A0A0E0JLJ4, A0A0E0JLV3, A0A0E0JP25, A0A0E0JR43, A0A0E0JWA4, A0A0E0K4S8, A0A0E0K700, A0A0E0K8T7, A0A0E0K8T8, A0A0E0K978, A0A0E0KBD6, A0A0E0KBE2, A0A0E0KBF1, A0A0E0KD39, A0A0E0KD84, A0A0E0KH20, A0A0E0KJH3, A0A0E0KK60, A0A0E0KKI2, A0A0E0KL90, A0A0E0KNR7, A0A0E0KR28, A0A0E0KTX5, A0A0E0KVH9, A0A0E0KXM5, A0A0E0KZ40, A0A0E0L182, A0A0E0L341, A0A0E0L3T6, A0A0E0L463, A0A0E0L4Y0, A0A0E0L5V4, A0A0E0L666, A0A0E0LBA4, A0A0E0LCB6, A0A0E0LCF4, A0A0E0LIE1, A0A0E0LJ15, A0A0E0LJU6, A0A0E0LM14, A0A0E0LM16, A0A0E0LPK5, A0A0E0LRU6, A0A0E0LSE7, A0A0E0LSZ7, A0A0E0LVA8, A0A0E0LZM2, A0A0E0M065, A0A0E0M0F2, A0A0E0M148, A0A0E0M6P6, A0A0E0MB75, A0A0E0MCJ4, A0A0E0MH24, A0A0E0MIP5, A0A0E0MJ40
Mixed, incl. Transcription factor DIVARICATA-like, and Interferon-related developmental regulator: A0A0E0JF40, A0A0E0JRD9, A0A0E0JXD5, A0A0E0K085, A0A0E0KFH7, A0A0E0KID9, A0A0E0KW49, A0A0E0L6G7, A0A0E0L8G9, A0A0E0LEC1, A0A0E0LEV2, A0A0E0LIJ5, A0A0E0LSK2, A0A0E0LU26, A0A0E0LU49, A0A0E0LY56, A0A0E0LYY4, A0A0E0MA51, A0A0E0MAQ8, A0A0E0MC11, A0A0E0MCT9, A0A0E0MDD6
Mixed, incl. Cellulose synthase activity, and Calmodulin binding protein, central domain: A0A0E0JDR2, A0A0E0JH49, A0A0E0JHL4, A0A0E0JLJ4, A0A0E0JLV3, A0A0E0JP25, A0A0E0JWA4, A0A0E0K4S8, A0A0E0K700, A0A0E0K8T7, A0A0E0K8T8, A0A0E0KBD6, A0A0E0KBF1, A0A0E0KD39, A0A0E0KJH3, A0A0E0KK60, A0A0E0KKI2, A0A0E0KL90, A0A0E0KR28, A0A0E0KTX5, A0A0E0KVH9, A0A0E0KXM5, A0A0E0KZ40, A0A0E0L182, A0A0E0L3T6, A0A0E0L463, A0A0E0L5V4, A0A0E0L666, A0A0E0LBA4, A0A0E0LCF4, A0A0E0LIE1, A0A0E0LJ15, A0A0E0LJU6, A0A0E0LM14, A0A0E0LM16, A0A0E0LPK5, A0A0E0LRU6, A0A0E0LSE7, A0A0E0LSZ7, A0A0E0LVA8, A0A0E0LZM2, A0A0E0M065, A0A0E0M0F2, A0A0E0M148, A0A0E0M6P6, A0A0E0MB75, A0A0E0MCJ4, A0A0E0MJ40
Mixed, incl. Cellulose synthase activity, and Calmodulin binding protein, central domain: A0A0E0JDR2, A0A0E0JH49, A0A0E0JLJ4, A0A0E0JLV3, A0A0E0JWA4, A0A0E0K700, A0A0E0K8T7, A0A0E0K8T8, A0A0E0KBD6, A0A0E0KBF1, A0A0E0KJH3, A0A0E0KK60, A0A0E0KKI2, A0A0E0KL90, A0A0E0KR28, A0A0E0KTX5, A0A0E0KVH9, A0A0E0KXM5, A0A0E0KZ40, A0A0E0L463, A0A0E0L5V4, A0A0E0L666, A0A0E0LBA4, A0A0E0LCF4, A0A0E0LIE1, A0A0E0LJ15, A0A0E0LJU6, A0A0E0LM14, A0A0E0LM16, A0A0E0LRU6, A0A0E0LSE7, A0A0E0LSZ7, A0A0E0LVA8, A0A0E0LZM2, A0A0E0M0F2, A0A0E0M6P6, A0A0E0MB75, A0A0E0MCJ4
Mixed, incl. Cellulose synthase activity, and Calmodulin binding protein, central domain: A0A0E0JDR2, A0A0E0JLJ4, A0A0E0JLV3, A0A0E0JWA4, A0A0E0K700, A0A0E0K8T7, A0A0E0KBD6, A0A0E0KBF1, A0A0E0KJH3, A0A0E0KK60, A0A0E0KVH9, A0A0E0KXM5, A0A0E0L463, A0A0E0L5V4, A0A0E0LBA4, A0A0E0LCF4, A0A0E0LM14, A0A0E0LM16, A0A0E0LSE7, A0A0E0LSZ7, A0A0E0LZM2, A0A0E0M0F2, A0A0E0M6P6, A0A0E0MB75, A0A0E0MCJ4
Mixed, incl. Cellulose synthase activity, and Calmodulin binding protein, central domain: A0A0E0JDR2, A0A0E0JLJ4, A0A0E0JLV3, A0A0E0K8T7, A0A0E0KBD6, A0A0E0KBF1, A0A0E0KK60, A0A0E0KVH9, A0A0E0KXM5, A0A0E0L463, A0A0E0LM14, A0A0E0LSE7, A0A0E0LSZ7, A0A0E0LZM2, A0A0E0M0F2, A0A0E0M6P6, A0A0E0MB75
Mostly uncharacterized, incl. Topless family, and Regulation of translation in response to stress: A0A0E0JDR2, A0A0E0JLV3, A0A0E0K8T7, A0A0E0KBD6, A0A0E0KBF1, A0A0E0KK60, A0A0E0KXM5, A0A0E0L463, A0A0E0LM14, A0A0E0LSE7, A0A0E0MB75
Mixed, incl. Topless family, and Regulation of translation in response to stress: A0A0E0JLV3, A0A0E0KBF1, A0A0E0KXM5, A0A0E0L463, A0A0E0MB75
Mixed, incl. Transcription factor DIVARICATA-like, and Receptor-like cytosolic serine/threonine-protein kinase RBK1/2/STUNTED: A0A0E0K085, A0A0E0KW49, A0A0E0L6G7, A0A0E0L8G9, A0A0E0LEV2, A0A0E0LIJ5, A0A0E0LU26, A0A0E0LY56, A0A0E0LYY4, A0A0E0MC11, A0A0E0MCT9, A0A0E0MDD6
Mixed, incl. Wound healing, and Transcription factor RADIALIS-like: A0A0E0JDR2, A0A0E0K8T7, A0A0E0KBD6, A0A0E0LM14, A0A0E0LSE7
Mixed, incl. PHR1-like, and Ribosome-inactivating protein: A0A0E0L6G7, A0A0E0LIJ5, A0A0E0LU26, A0A0E0MC11, A0A0E0MCT9
Mixed, incl. Cellulose synthase, and Protein of unknown function (DUF616): A0A0E0JWA4, A0A0E0K700, A0A0E0KJH3, A0A0E0L5V4, A0A0E0LBA4, A0A0E0LCF4, A0A0E0LM16, A0A0E0MCJ4
Cellulose biosynthesis, and Seed dormancy control: A0A0E0JH49, A0A0E0K8T8, A0A0E0KKI2, A0A0E0KL90, A0A0E0KR28, A0A0E0KTX5, A0A0E0KZ40, A0A0E0L666, A0A0E0LIE1, A0A0E0LJ15, A0A0E0LJU6, A0A0E0LRU6, A0A0E0LVA8
Cellulose biosynthesis: A0A0E0KKI2, A0A0E0KL90, A0A0E0KZ40, A0A0E0LJ15, A0A0E0LRU6
Mixed, incl. Cellulose biosynthesis, and Adventitious root development: A0A0E0JH49, A0A0E0K8T8, A0A0E0KR28, A0A0E0L666, A0A0E0LIE1, A0A0E0LJU6
Mixed, incl. Protein of unknown function (DUF616), and Tetraspani, plant: A0A0E0JHL4, A0A0E0JP25, A0A0E0K4S8, A0A0E0L182, A0A0E0LPK5, A0A0E0M148
Mostly uncharacterized, incl. Protein DOUBLE-STRAND BREAK FORMATION, and (1->3)-beta-D-glucan binding: A0A0E0JR43, A0A0E0K978, A0A0E0KBE2, A0A0E0KD84, A0A0E0KH20, A0A0E0KNR7, A0A0E0L341, A0A0E0L4Y0, A0A0E0LCB6, A0A0E0MH24, A0A0E0MIP5
Mixed, incl. Protein DOUBLE-STRAND BREAK FORMATION, and (1->3)-beta-D-glucan binding: A0A0E0K978, A0A0E0KD84, A0A0E0L341, A0A0E0L4Y0, A0A0E0LCB6, A0A0E0MIP5
Mixed, incl. MADS SRF-like, and Tetraspani, plant: A0A0E0JR43, A0A0E0KBE2, A0A0E0KH20, A0A0E0KNR7, A0A0E0MH24
Mixed, incl. Pigment binding, and Regulation of epidermal cell division: A0A0E0K4Q5, A0A0E0KPS8, A0A0E0KXZ2, A0A0E0LP81, A0A0E0M268, A0A0E0MBY1
Mixed, incl. Zinc finger protein 3-like, and Protein of unknown function DUF1005: A0A0E0JR18, A0A0E0KCA8, A0A0E0KJJ9, A0A0E0LAH0, A0A0E0M1I3, A0A0E0M2S9, A0A0E0M4H0
Mixed, incl. Proximal/distal pattern formation, and Cellular response to molecule of bacterial origin: A0A0E0JRB6, A0A0E0JS07, A0A0E0LRH9, A0A0E0LU70, A0A0E0MK77
Mixed, incl. AT1G29970-like, and Tetraspanin, conserved site: A0A0E0JKQ9, A0A0E0JM57, A0A0E0KJ70, A0A0E0L4F1, A0A0E0M1E7, A0A0E0MAR9
Mixed, incl. Rubber elongation factor, and ETO1-like: A0A0E0JUC5, A0A0E0K0Z6, A0A0E0LG07, A0A0E0LHS2, A0A0E0LPM5, A0A0E0M422
Mixed, incl. Protein of unknown function DUF1005, and Protein SAWADEE HOMEODOMAIN HOMOLOG 1/2: A0A0E0JDA6, A0A0E0KXZ1, A0A0E0LRM0, A0A0E0M063, A0A0E0M0G9, A0A0E0M1W5
Regulatory protein NPR, central domain, and Seed dormancy control: A0A0E0JF56, A0A0E0JP59, A0A0E0JQ08, A0A0E0JTL1, A0A0E0KCZ9, A0A0E0KH70, A0A0E0KVS1, A0A0E0LPZ9, A0A0E0MJG7, A0A0E0MJQ4
Regulatory protein NPR, and Seed dormancy control: A0A0E0JF56, A0A0E0JP59, A0A0E0KCZ9, A0A0E0KH70, A0A0E0KVS1
Mixed, incl. Interferon-related developmental regulator, and mRNA base-pairing post-transcriptional repressor activity: A0A0E0JF40, A0A0E0JXD5, A0A0E0KFH7, A0A0E0KID9, A0A0E0LSK2, A0A0E0MAQ8
Mixed, incl. BAP29/BAP31, transmembrane domain, and Nucleoporin Nup186/Nup192/Nup205: A0A0E0JSN1, A0A0E0KB36, A0A0E0KB88, A0A0E0KYH6, A0A0E0KZC6, A0A0E0LWN6, A0A0E0M6R2
